Oxidative phosphorylation in Xanthomonas pisi

Class: Energy metabolism. Proteins placed by automatic annotation (unreviewed entries).

Member: cytochrome-c oxidase (EC 7.1.1.9). Genes: ctaD (XpiCFBP4643_12815, A0A2S7D2N1)
  4 Fe(II)-[cytochrome c] + O2 + 8 H(+)(in) = 4 Fe(III)-[cytochrome c] + 2 H2O + 4 H(+)(out) [RHEA:11436]
